EMBL GEMs Pseudomonas indica NBRC 103045: Amino acids and related molecules
Organism: Pseudomonas indica NBRC 103045
5 reactions and 3 genes.
The model file names no subsystems; reactions are grouped by the subsystem or pathway that their identifiers have in BiGG, VMH, KEGG or MetaCyc, so a group may be only a fragment of its pathway.

reaction | equation | compartment | EC | gene rule | PMID
Dihydroxy acid dehydratase  2 3 dihydroxy 3 methylpentanoate | (R)-2,3-Dihydroxy-3-methylpentanoate → H2O + R 2 Oxo 3 methylpentanoate | cytosol | - | - | -
Isoleucine dehydrogenase | H2O + L-Isoleucine + NAD+ ⇌ H+ + NADH + Ammonium + R 2 Oxo 3 methylpentanoate | cytosol | 1.4.1.20, 1.4.1.9 | WP_084334481.1 | -
Histidinol phosphate transaminase | L-Glutamate + 3-(Imidazol-4-yl)-2-oxopropyl phosphate → 2-Oxoglutarate + H+ + L-Histidinol phosphate | cytosol | 2.6.1.9 | WP_084334328.1 | -
5 deoxyribos 5 ylhomocysteinase | H2O + S-Ribosyl-L-homocysteine → L-Homocysteine + D-Ribose | cytosol | 4.4.1.21 | - | -
Tryptophanase  L cysteine | L-Cysteine + H2O → H+ + Hydrogen sulfide + Ammonium + Pyruvate | cytosol | 4.4.1.1, 4.4.1.28, 4.4.1.8 | WP_084339308.1 | -